Organism: Thioclava dalianensis. Proteins placed by automatic annotation (unreviewed entries).

Sub-pathway: glycerone phosphate from L-rhamnose
Step 1 of 3: L-rhamnose isomerase (EC 5.3.1.14). Genes: rhaA (DL1_17080, A0A074T8A6)
  L-rhamnopyranose = L-rhamnulose [RHEA:23160]

Pathway: L-rhamnose degradation (carbohydrate degradation) in Thioclava dalianensis.
